Organism: Brachypodium distachyon
Source: BrachyCyc Gramene table (computationally predicted pathway/genome database)

Reaction steps:
1. L-alanine + 2-oxoglutarate <=> pyruvate + L-glutamate (EC 2.6.1.2)
   enzyme: carbon-sulfur lyase activity, encoded by BRADI2G34400, BRADI2G04290
   enzyme: 1-aminocyclopropane-1-carboxylate synthase activity, encoded by BRADI5G20427, BRADI3G23160, BRADI1G59220, BRADI1G20995

Genes (6): BRADI2G34400, BRADI5G20427, BRADI3G23160, BRADI1G59220, BRADI2G04290, BRADI1G20995

The pathway described above is: alanine degradation III

Identifier: ALANINE-DEG3-PWY
Pathway class: L-alanine Degradation
Evidence in the reference record: computational, experimental
References: PMID 19396236

Summary (from the reference record of this pathway):
Not much was known about alanine metabolism in plants until fairly recently. It has been shown that alanine is produced in large amounts and becomes one of the most abundant amino acids in plant roots under hypoxic conditions, and that alanine concentration decreases after the plants were returned to normal oxygen conditions. It is hypothesized that during hypoxia, alanine production maybe an effective mechanism used by plants to conserve nitrogen and carbon atoms that otherwise would be lost by anaerobic fermentation. Upon return to normal oxygen conditions, alanine degradation releases the stored nitrogen and carbon pools. alanine:oxoglutarate aminotransferase (AOAT) catalyzes a reversible reaction that is involved in both biosynthesis and degradation of alanine. The Arabidopsis genome has a gene family of four AOAT genes. Two of them, AOAT1 and AOAT2 (GGAT1 and GGAT2, respectively) were shown, by in vitro assay using recombinant proteins, have four aminotransferase activities, namely glutamate:glyoxylate aminotransferase, alanine:glyoxylate aminotransferase, glutamate:pyruvate aminotransferase and AOAT. The two recombinant proteins exhibited very similar Km values towards amino acid substrates glutamate and alanine, as well as the oxoacid substrates glyoxylate, pyruvate and 2-oxoglutarate. Among the four enzyme activities, glutamate:glyoxylate aminotransferase and alanine:glyoxylate aminotransferase activities were most drastically reduced in the AOAT1 knock-out plants indicating AOAT1 is primarily involved in photorespiration. In agreement with this, the enzyme is located in peroxisomes. AOAT3 (AlaAT2) is predicted located in the mitochondrion. AOAT4 (AlaAT1) is located in the cytosol. Expression of these genes is induced under hypoxic conditions. Comparison of the AOAT4 knock-out mutants with wild type plants for alanine concentration changes over hypoxic stress and the subsequent recovery indicated that AOAT4 is primarily involved in alanine breakdown during recovery from low oxygen stress. Alanine biosynthesis under hypoxia does not require AOAT4 activity. The in vivo role of AOAT2 and AOAT3 is not clear.
